Pathway: Lysine degradation - Mycobacterium ostraviense
KEGG pathway mot00310
Organism: Mycobacterium ostraviense (Prokaryotes > Bacteria > Actinomycetota > Mycobacterium)
The steps and any description are KEGG's general ones. This genome's genes are matched to them by orthology.
Only part of this genome's gene assignments is listed here.
Class: Metabolism > Amino acid metabolism

[Reactions]
  5-Aminopentanoate <=> 5-Oxopentanoate. 5-Aminopentanoate + 2-Oxoglutarate <=> 5-Oxopentanoate + L-Glutamate (R02274, EC 2.6.1.48). Catalysed by 4-aminobutyrate aminotransferase / (S)-3-amino-2-methylpropionate transaminase / 5-aminovalerate transaminase: gabT (LTS72_13825).
  5-Oxopentanoate <=> Glutarate. 5-Oxopentanoate + NAD+ + H2O <=> Glutarate + NADH + H+ (R02401, EC 1.2.1.20). Catalysed by succinate-semialdehyde dehydrogenase / glutarate-semialdehyde dehydrogenase: LTS72_17640, LTS72_23490, LTS72_26440.
  Crotonoyl-CoA => (S)-3-Hydroxybutanoyl-CoA. (S)-3-Hydroxybutanoyl-CoA <=> Crotonoyl-CoA + H2O (R03026, EC 4.2.1.17). Catalysed by enoyl-CoA hydratase: LTS72_03200, LTS72_12965, LTS72_16845; 3-hydroxyacyl-CoA dehydrogenase / enoyl-CoA hydratase / 3-hydroxybutyryl-CoA epimerase: LTS72_01920.
  (S)-3-Hydroxybutanoyl-CoA <=> Acetoacetyl-CoA. (S)-3-Hydroxybutanoyl-CoA + NAD+ <=> Acetoacetyl-CoA + NADH + H+ (R01975, EC 1.1.1.35). Catalysed by 3-hydroxyacyl-CoA dehydrogenase / enoyl-CoA hydratase / 3-hydroxybutyryl-CoA epimerase: LTS72_01920.
  Acetoacetyl-CoA => Acetyl-CoA. 2 Acetyl-CoA <=> CoA + Acetoacetyl-CoA (R00238, EC 2.3.1.16, 2.3.1.9). Catalysed by acetyl-CoA C-acetyltransferase: LTS72_00055, LTS72_01325, LTS72_01915, LTS72_02225, LTS72_03215, LTS72_04960, LTS72_05115, LTS72_10510, LTS72_23410, LTS72_27985, LTS72_28060.
  Enzyme N6-(dihydrolipoyl)lysine => Enzyme N6-(lipoyl)lysine. Enzyme N6-(dihydrolipoyl)lysine + NAD+ <=> Enzyme N6-(lipoyl)lysine + NADH + H+ (R07618, EC 1.8.1.4). Catalysed by dihydrolipoyl dehydrogenase: lpdA (LTS72_22040).
  4-Trimethylammoniobutanal => 4-Trimethylammoniobutanoate. 4-Trimethylammoniobutanal + NAD+ + H2O <=> 4-Trimethylammoniobutanoate + NADH + H+ (R03283, EC 1.2.1.3). Catalysed by aldehyde dehydrogenase (NAD+): LTS72_00525, LTS72_01720, LTS72_04050, LTS72_05430, LTS72_23565, LTS72_24070.
